# Acarbose and validamycin biosynthesis - Fusobacterium watanabei
KEGG pathway fwt00525
Organism: Fusobacterium watanabei (Prokaryotes > Bacteria > Fusobacteriota > Fusobacterium)
Derived from the reference map by orthology, which does not show that the pathway is active here.
Only part of this genome's gene assignments is listed here.
Class: Metabolism > Biosynthesis of other secondary metabolites

[Reactions]
  dTDP-glucose => dTDP-4-oxo-6-deoxy-D-glucose. dTDP-glucose <=> dTDP-4-oxo-6-deoxy-D-glucose + H2O (R06513, EC 4.2.1.46). Catalysed by dTDP-glucose 4,6-dehydratase: rfbB (CCUG74246_01410).
